Tetrahydrobiopterin biosynthesis in Rattus norvegicus

Class: Cofactor biosynthesis. Proteins placed by automatic annotation (unreviewed entries).

Sub-pathway: tetrahydrobiopterin from 7,8-dihydroneopterin triphosphate
Step 1 of 3: 6-pyruvoyltetrahydropterin synthase (EC 4.2.3.12). Genes: Pts (A0A8I6A899)
  7,8-dihydroneopterin 3'-triphosphate = 6-pyruvoyl-5,6,7,8-tetrahydropterin + triphosphate + H(+) [RHEA:22048]
